Very long  fatty acid biosynthesis in Arabidopsis thaliana

Organism: Arabidopsis thaliana. PlantSEED functional roles with their genes and reactions.

Very-long-chain (3R)-3-hydroxyacyl-[acyl-carrier protein] dehydratase (EC 4.2.1.134) [endoplasmic reticulum]
  genes: PAS2 (AT5G10480)
  (3R)-3-hydroxy-lignoceroyl-CoA <=> H2O + (2E)-lignocerenoyl-CoA
  (3R)-3-hydroxy-behenoyl-CoA <=> H2O + (2E)-docosenoyl-CoA
  (3R)-3-hydroxy-cerotoyl-CoA <=> H2O + (2E)-cerotenoyl-CoA
Very-long-chain 3-oxoacyl-CoA reductase of elongase (EC 1.1.1.330) [endoplasmic reticulum, cytosol]
  genes: KCR1 (AT1G67730)
  NADP + (3R)-3-hydroxy-lignoceroyl-CoA <=> NADPH + H+ + 3-oxo-lignoceroyl-CoA
  NADP + (3R)-3-hydroxy-behenoyl-CoA <=> NADPH + H+ + 3-oxo-behenoyl-CoA
  NADP + (3R)-3-hydroxy-cerotoyl-CoA <=> NADPH + H+ + 3-oxo-cerotoyl-CoA
Very-long-chain 3-oxoacyl-CoA synthase (EC 2.3.1.199) [peroxisome, cytosol]
  genes: KCS4 (AT1G19440), KCS14 (AT3G10280), KCS13 (AT2G46720), KCS18 (AT4G34520), KCS20 (AT5G43760), KCS12 (AT2G28630), KCS6 (AT1G68530), KCS7 (AT1G71160), KCS15 (AT3G52160), KCS19 (AT5G04530), KCS5 (AT1G25450), KCS9 (AT2G16280), KCS17 (AT4G34510), KCS16 (AT4G34250), KCS8 (AT2G15090), KCS1 (AT1G01120), KCS21 (AT5G49070), KCS11 (AT2G26640), KCS10 (AT2G26250), KCS3 (AT1G07720), KCS2 (AT1G04220)
  Malonyl-CoA + Very-long-Chain-234-Saturated-acyl-CoAs <=> CoA + CO2 + Very-Long-Chain-oxoacyl-CoAs
Very-long-chain enoyl-CoA reductase (EC 1.3.1.93) [cytosol]
  genes: CER10 (AT3G55360)
  NADP + Very-long-Chain-234-Saturated-acyl-CoAs <=> NADPH + H+ + Very-Long-Chain-Trans-23-Dehydroacyl-CoA

Class: Fatty acids

MetaCyc pathways covered: very long chain fatty acid biosynthesis I